One subsystem of 41447 (GEMsforTrophicLevels), a genome-scale metabolic model of Seriola dumerili: 31 reactions and 34 genes.

reaction | equation | compartment | EC | gene rule | PMID
Lactosylceramide 1, 3-N-Acetyl-Beta-D-Glucosaminyltransferase | LacCer pool + UDP-N-acetylglucosamine → H+ + lc3Cer + UDP | cytosol | 2.4.1.206 | b3gnt5 or b3gnt5a | -
Glucosaminylgalactosylglucosylceramide Beta-Galactosyltransferase | lc3Cer + UDP-galactose → H+ + lc4Cer + UDP | cytosol | 2.4.1.86 | b3galt8 or LOC111222736 or ENSSDUG00000009178 or LOC111216670 or b3galt1b or b3galt2 | -
HMR_0861 | CMP-N-acetylneuraminate + lc4Cer → 3-isoLM1 + CMP | cytosol | 2.4.99.6 | st3gal3b or st3gal4 or LOC111231853 | -
HMR_0862 | 3-isoLM1 + GDP-L-fucose → fuc-3-isoLM1 + GDP + H+ | cytosol | 2.4.1.65 | fut7 or LOC111223389 or ENSSDUG00000007104 | -
HMR_0863 | GDP-L-fucose + lc4Cer → fuc-Lc4Cer + GDP + H+ | cytosol | 2.4.1.65 | fut7 or LOC111223389 or ENSSDUG00000007104 | -
HMR_0865 | lc4Cer + UDP-galactose → G00038 + H+ + UDP | cytosol | 2.4.1.87 | ENSSDUG00000006982 or ENSSDUG00000007010 or LOC111220711 or gbgt1 | -
HMR 0875 | lc3Cer + UDP-galactose → H+ + paragloboside + UDP | cytosol | 2.4.1.- | b4galt4 or b4galt3 or LOC111219126 or b4galt2 or b4galt1l | -
HMR_0879 | paragloboside + UDP-galactose → H+ + nLc5Cer(G00051) + UDP | cytosol | 2.4.1.87 | ENSSDUG00000006982 or ENSSDUG00000007010 or LOC111220711 or gbgt1 | -
HMR_0888 | GDP-L-fucose + paragloboside → GDP + H+ + III3Fuc-nLc4Cer | cytosol | 2.4.1.152, 2.4.1.65, 2.4.1.- | ENSSDUG00000001739 or ENSSDUG00000001785 or fut7 or LOC111223389 or ENSSDUG00000007104 or fut9a or ENSSDUG00000018788 | -
N-Acetyllactosaminide Beta-1, 3-N-Acetylglucosaminyltransferase | paragloboside + UDP-N-acetylglucosamine → H+ + nLc5Cer + UDP | cytosol | 2.4.1.149, 2.4.1.- | b4gat1 or b3gnt3 or ENSSDUG00000013815 or LOC111232960 or b3gnt2b | -
HMR 0890 | nLc5Cer + UDP-galactose → H+ + nLc6Cer + UDP | cytosol | 2.4.1.- | b4galt4 or b4galt3 or LOC111219126 or b4galt2 or b4galt1l | -
HMR_0891 | nLc6Cer + UDP-N-acetylglucosamine → H+ + nLc7Cer + UDP | cytosol | 2.4.1.149, 2.4.1.- | b4gat1 or b3gnt3 or ENSSDUG00000013815 or LOC111232960 or b3gnt2b | -
HMR_0892 | nLc7Cer + UDP-galactose → H+ + nLc8Cer + UDP | cytosol | 2.4.1.- | b3gnt3 or ENSSDUG00000013815 | -
HMR_0893 | GDP-L-fucose + nLc8Cer → G00084 + GDP + H+ | cytosol | 2.4.1.152, 2.4.1.65, 2.4.1.- | ENSSDUG00000001739 or ENSSDUG00000001785 or fut7 or LOC111223389 or ENSSDUG00000007104 or fut9a or ENSSDUG00000018788 | -
HMR_0894 | G00084 + GDP-L-fucose → G00085 + GDP + H+ | cytosol | 2.4.1.152, 2.4.1.65, 2.4.1.- | ENSSDUG00000001739 or ENSSDUG00000001785 or fut7 or LOC111223389 or ENSSDUG00000007104 or fut9a or ENSSDUG00000018788 | -
HMR_0895 | G00085 + GDP-L-fucose → G00086 + GDP + H+ | cytosol | 2.4.1.152, 2.4.1.65, 2.4.1.- | ENSSDUG00000001739 or ENSSDUG00000001785 or fut7 or LOC111223389 or ENSSDUG00000007104 or fut9a or ENSSDUG00000018788 | -
HMR_0896 | GDP-L-fucose + nLc6Cer → GDP + H+ + V3Fuc-nLc6Cer | cytosol | 2.4.1.152, 2.4.1.65, 2.4.1.- | ENSSDUG00000001739 or ENSSDUG00000001785 or fut7 or LOC111223389 or ENSSDUG00000007104 or fut9a or ENSSDUG00000018788 | -
HMR_0897 | GDP-L-fucose + V3Fuc-nLc6Cer → GDP + H+ + V3Fuc,III3Fuc-nLc6Cer | cytosol | 2.4.1.152, 2.4.1.65, 2.4.1.- | ENSSDUG00000001739 or ENSSDUG00000001785 or fut7 or LOC111223389 or ENSSDUG00000007104 or fut9a or ENSSDUG00000018788 | -
4-Galactosyl-N-Acetylglucosaminide 3-Alpha-L-Fucosyltransferase | GDP-L-fucose + nLc6Cer → GDP + H+ + III3Fuc-nLc6Cer | cytosol | 2.4.1.152, 2.4.1.65, 2.4.1.- | ENSSDUG00000001739 or ENSSDUG00000001785 or fut7 or LOC111223389 or ENSSDUG00000007104 or fut9a or ENSSDUG00000018788 | -
3-Galactosyl-N-Acetylglucosaminide 4-Alpha-L-Fucosyltransferase | G00040 + GDP + H+ ⇌ GDP-L-fucose + type I B glycolipid | cytosol | 2.4.1.65 | fut7 or LOC111223389 or ENSSDUG00000007104 | -
3-Galactosyl-N-Acetylglucosaminide 4-Alpha-L-Fucosyltransferase | GDP-L-fucose + type I A glycolipid → fucacgalfucgalacglcgalgluside heparan sulfate + GDP + H+ | cytosol | 2.4.1.65 | fut7 or LOC111223389 or ENSSDUG00000007104 | -
HMR_0871 | GDP-L-fucose + IV2Fuc-Lc4Cer → GDP + H+ + IV2Fuc,III4Fuc-Lc4Cer | cytosol | 2.4.1.65 | fut7 or LOC111223389 or ENSSDUG00000007104 | -
4-Galactosyl-N-Acetylglucosaminide 3-Alpha-L-Fucosyltransferase | GDP-L-fucose + sialyl-3-paragloboside → GDP + H+ + IV3NeuAc,III3Fuc-nLc4Cer | cytosol | 2.4.1.152, 2.4.1.- | ENSSDUG00000001739 or ENSSDUG00000001785 or ENSSDUG00000009754 or fut9a or ENSSDUG00000018788 | -
HMR_0882 | GDP-L-fucose + IV2Fuc-nLc4Cer → GDP + H+ + III3,IV2Fuc-nLc4Cer | cytosol | 2.4.1.152, 2.4.1.- | ENSSDUG00000001739 or ENSSDUG00000001785 or ENSSDUG00000009754 or fut9a or ENSSDUG00000018788 | -
HMR_0899 | GDP-L-fucose + VI2Fuc-nLc6 → G00081 + GDP + H+ | cytosol | 2.4.1.152, 2.4.1.65, 2.4.1.- | ENSSDUG00000001739 or ENSSDUG00000001785 or fut7 or LOC111223389 or ENSSDUG00000007104 or fut9a or ENSSDUG00000018788 | -
HMR_0900 | G00081 + GDP-L-fucose → G00082 + GDP + H+ | cytosol | 2.4.1.152, 2.4.1.65, 2.4.1.- | ENSSDUG00000001739 or ENSSDUG00000001785 or fut7 or LOC111223389 or ENSSDUG00000007104 or fut9a or ENSSDUG00000018788 | -
Alpha-N-Acetylneuraminate Alpha-2, 8-Sialyltransferase | CMP-N-acetylneuraminate + sialyl-3-paragloboside → 3,8-LD1 + CMP + H+ | cytosol | 2.4.99.8 | st8sia1 | -
HMR_0885 | type II A antigen + UDP-galactose → G00057 + H+ + UDP | cytosol | 2.4.1.- | - | -
HMR_0903 | G00072 + UDP-galactose → G00073 + H+ + UDP | cytosol | 2.4.1.- | - | -
HMR 0907 | G00077 + UDP-galactose → H+ + iso-nLc8Cer + UDP | cytosol | 2.4.1.- | - | -
UDP-Alpha-D-Galactose:Sphingosine 1-Beta-Galactosyltransferase | sphingosine + UDP-galactose ⇌ H+ + psychosine + UDP | cytosol | 2.4.1.23 | - | -

Subsystem: Glycosphingolipid biosynthesis-lacto and neolacto series